5,6,7,8-tetrahydromethanopterin biosynthesis in Methanimicrococcus blatticola

Class: Cofactor biosynthesis. Proteins placed by automatic annotation (unreviewed entries).

Member: dihydroneopterin aldolase (EC 4.1.2.25). Genes: mptD (C7391_0940, A0A484F4B7)
  7,8-dihydroneopterin = 6-hydroxymethyl-7,8-dihydropterin + glycolaldehyde [RHEA:10540]
Member: 2-amino-4-hydroxy-6-hydroxymethyldihydropteridine diphosphokinase (EC 2.7.6.3). Genes: mptE (C7391_0019, A0A484F7M5)
  6-hydroxymethyl-7,8-dihydropterin + ATP = (7,8-dihydropterin-6-yl)methyl diphosphate + AMP + H(+) [RHEA:11412]
Member: GTP cyclohydrolase IV (EC 3.5.4.39). Genes: mptA (C7391_0579, A0A484F505)
  GTP + H2O = 7,8-dihydroneopterin 2',3'-cyclic phosphate + formate + diphosphate + H(+) [RHEA:25860]
Member: beta-ribofuranosylphenol 5'-phosphate synthase (EC 2.4.2.54). Genes: C7391_0444 (A0A484F4M7)
  5-phospho-alpha-D-ribose 1-diphosphate + 4-hydroxybenzoate + H(+) = 4-(beta-D-ribofuranosyl)phenol 5'-phosphate + CO2 + diphosphate [RHEA:48556]
